Malonyl-CoA biosynthesis in Opisthorchis felineus

Class: Lipid metabolism. Proteins placed by automatic annotation (unreviewed entries).

Sub-pathway: malonyl-CoA from acetyl-CoA
Step 1 of 1: biotin carboxylase (EC 6.3.4.14); acetyl-CoA carboxylase (EC 6.4.1.2). Genes: CRM22_005633 (A0A4S2LQ62)
  N(6)-biotinyl-L-lysyl-[protein] + hydrogencarbonate + ATP = N(6)-carboxybiotinyl-L-lysyl-[protein] + ADP + phosphate + H(+) [RHEA:13501]
  hydrogencarbonate + acetyl-CoA + ATP = malonyl-CoA + ADP + phosphate + H(+) [RHEA:11308]
